Organism: Dickeya parazeae Ech586. Proteins placed by automatic annotation (unreviewed entries).

Member: long-chain-acyl-CoA dehydrogenase (EC 1.3.8.8); medium-chain acyl-CoA dehydrogenase (EC 1.3.8.7). Genes: Dd586_3253 (D2BV18)
  a long-chain 2,3-saturated fatty acyl-CoA + oxidized [electron-transfer flavoprotein] + H(+) = a long-chain (2E)-enoyl-CoA + reduced [electron-transfer flavoprotein] [RHEA:17721]
  a medium-chain 2,3-saturated fatty acyl-CoA + oxidized [electron-transfer flavoprotein] + H(+) = a medium-chain (2E)-enoyl-CoA + reduced [electron-transfer flavoprotein] [RHEA:14477]
Member: acetyl-CoA C-acyltransferase (EC 2.3.1.16). Genes: fadI (Dd586_2800, D2BS93), fadA (Dd586_0199, D2C1D5)
  an acyl-CoA + acetyl-CoA = a 3-oxoacyl-CoA + CoA [RHEA:21564]
Member: 3-hydroxyacyl-CoA dehydrogenase (EC 1.1.1.35). Genes: Dd586_2799 (D2BS92), Dd586_0200 (D2C1D6)
  a (3S)-3-hydroxyacyl-CoA + NAD(+) = a 3-oxoacyl-CoA + NADH + H(+) [RHEA:22432]

Pathway: fatty acid beta-oxidation (lipid metabolism) in Dickeya parazeae Ech586.
